Protein biosynthesis > organelle machinery > plastidial ribosome > small ribosomal subunit proteome > component psRPS10
Panicum hallii, MapMan bin assignment (PLAZA 5.0)

Identifier: 17.7.2.2.10
Parent bin: Protein biosynthesis > organelle machinery > plastidial ribosome > small ribosomal subunit proteome

Genes assigned to this bin (1):
- Pahal.9G567700
